Organism: Actinophytocola xinjiangensis. Proteins placed by automatic annotation (unreviewed entries).

Other members. Genes: BLA60_06560 (A0A7Z0WR24)

Pathway: trehalose biosynthesis (glycan biosynthesis) in Actinophytocola xinjiangensis.
